L-proline degradation into L-glutamate in Desulfobulbus oligotrophicus

Class: Amino-acid degradation. Proteins placed by automatic annotation (unreviewed entries).

Sub-pathway: L-glutamate from L-proline
Step 2 of 2: L-glutamate gamma-semialdehyde dehydrogenase (EC 1.2.1.88). Genes: HP555_03440 (A0A7T5VBS8)
  L-glutamate 5-semialdehyde + NAD(+) + H2O = L-glutamate + NADH + 2 H(+) [RHEA:30235]
